L-serine biosynthesis in Photorhabdus hindustanensis

Class: Amino-acid biosynthesis. Proteins placed by automatic annotation (unreviewed entries).

Sub-pathway: L-serine from 3-phospho-D-glycerate
Step 1 of 3: phosphoglycerate dehydrogenase (EC 1.1.1.95); 2-oxoglutarate reductase (EC 1.1.1.399). Genes: C6H66_17735 (A0A2S8PXJ1)
  (2R)-3-phosphoglycerate + NAD(+) = 3-phosphooxypyruvate + NADH + H(+) [RHEA:12641]
  (R)-2-hydroxyglutarate + NAD(+) = 2-oxoglutarate + NADH + H(+) [RHEA:49612]
Step 2 of 3: phosphoserine transaminase (EC 2.6.1.52). Genes: serC (C6H66_05060, A0A2S8Q679)
  O-phospho-L-serine + 2-oxoglutarate = 3-phosphooxypyruvate + L-glutamate [RHEA:14329]
  4-(phosphooxy)-L-threonine + 2-oxoglutarate = (R)-3-hydroxy-2-oxo-4-phosphooxybutanoate + L-glutamate [RHEA:16573]
Step 3 of 3: phosphoserine phosphatase (EC 3.1.3.3). Genes: serB (C6H66_07240, A0A2S8Q496)
  O-phospho-D-serine + H2O = D-serine + phosphate [RHEA:24873]
  O-phospho-L-serine + H2O = L-serine + phosphate [RHEA:21208]
